One carbon pool by folate - Streptococcus pseudopneumoniae
KEGG pathway std00670
Organism: Streptococcus pseudopneumoniae (Prokaryotes > Bacteria > Bacilli > Streptococcus)
Projected from a reference pathway through KEGG orthologs, so not all of it need apply to this organism.
Class: Metabolism > Metabolism of cofactors and vitamins

C1-unit interconversion, prokaryotes (module M00140, complete in this genome)
1. Tetrahydrofolate <=> 5,10-Methylenetetrahydrofolate. 5,10-Methylenetetrahydrofolate + Glycine + H2O <=> Tetrahydrofolate + L-Serine (R00945, EC 2.1.2.1). Catalysed by glycine hydroxymethyltransferase: glyA (SPPN_05130).
2. 5,10-Methylenetetrahydrofolate <=> 5,10-Methenyltetrahydrofolate. 5,10-Methylenetetrahydrofolate + NADP+ <=> 5,10-Methenyltetrahydrofolate + NADPH (R01220, EC 1.5.1.5). Catalysed by methylenetetrahydrofolate dehydrogenase (NADP+) / methenyltetrahydrofolate cyclohydrolase: SPPN_04190.
3. 5,10-Methenyltetrahydrofolate <=> 10-Formyltetrahydrofolate. 5,10-Methenyltetrahydrofolate + H2O <=> 10-Formyltetrahydrofolate + H+ (R01655, EC 3.5.4.9). Catalysed by methylenetetrahydrofolate dehydrogenase (NADP+) / methenyltetrahydrofolate cyclohydrolase: SPPN_04190.
4. 10-Formyltetrahydrofolate <=> Tetrahydrofolate. Tetrahydrofolate + Formate + ATP <=> ADP + Orthophosphate + 10-Formyltetrahydrofolate (R00943, EC 6.3.4.3). Catalysed by formate--tetrahydrofolate ligase: SPPN_05955.

Further reactions
* L-Methionine => S-Adenosyl-L-methionine. Orthophosphate + Diphosphate + S-Adenosyl-L-methionine <=> ATP + L-Methionine + H2O (R00177, EC 2.5.1.6). Catalysed by S-adenosylmethionine synthetase: SPPN_03860.
* 5,10-Methylenetetrahydrofolate <=> Dihydrofolate. dUMP + 5,10-Methylenetetrahydrofolate <=> Dihydrofolate + dTMP (R02101, EC 2.1.1.45). Catalysed by thymidylate synthase: thyA (SPPN_03495).
* Dihydrofolate <=> Tetrahydrofolate. Tetrahydrofolate + NAD+ <=> Dihydrofolate + NADH + H+ (R00936, EC 1.5.1.3). Catalysed by dihydrofolate reductase: SPPN_07715.
* Dihydrofolate <=> Tetrahydrofolate. Tetrahydrofolate + NADP+ <=> Dihydrofolate + NADPH + H+ (R00939, EC 1.5.1.3). Catalysed by dihydrofolate reductase: SPPN_07715.
* 5,10-Methylenetetrahydrofolate => 5-Methyltetrahydrofolate. 5-Methyltetrahydrofolate + NAD+ <=> 5,10-Methylenetetrahydrofolate + NADH + H+ (R07168, EC 1.5.1.54). Catalysed by methylenetetrahydrofolate reductase (NADH): SPPN_03110.
* Folinic acid => 5,10-Methenyltetrahydrofolate. ATP + Folinic acid + H+ <=> ADP + Orthophosphate + 5,10-Methenyltetrahydrofolate (R02301, EC 6.3.3.2). Catalysed by 5-formyltetrahydrofolate cyclo-ligase: SPPN_10625.
* 5,10-Methenyltetrahydrofolate => Tetrahydrofolate. 5'-Phosphoribosylglycinamide + 5,10-Methenyltetrahydrofolate + H2O <=> 5'-Phosphoribosyl-N-formylglycinamide + Tetrahydrofolate (R04326, EC 2.1.2.2). Catalysed by phosphoribosylglycinamide formyltransferase 1: purN (SPPN_00780).
* 10-Formyltetrahydrofolate <=> Tetrahydrofolate. 10-Formyltetrahydrofolate + 5'-Phosphoribosylglycinamide <=> Tetrahydrofolate + 5'-Phosphoribosyl-N-formylglycinamide (R04325, EC 2.1.2.2). Catalysed by phosphoribosylglycinamide formyltransferase 1: purN.
* 10-Formyltetrahydrofolate <=> Tetrahydrofolate. 10-Formyltetrahydrofolate + 1-(5'-Phosphoribosyl)-5-amino-4-imidazolecarboxamide <=> Tetrahydrofolate + 1-(5'-Phosphoribosyl)-5-formamido-4-imidazolecarboxamide (R04560, EC 2.1.2.3). Catalysed by phosphoribosylaminoimidazolecarboxamide formyltransferase / IMP cyclohydrolase: purH (SPPN_00795).
* Folate => Tetrahydrofolate. Tetrahydrofolate + 2 NAD+ <=> Folate + 2 NADH + 2 H+ (R00937, EC 1.5.1.3). Catalysed by dihydrofolate reductase: SPPN_07715.
* Folate => Tetrahydrofolate. Tetrahydrofolate + 2 NADP+ <=> Folate + 2 NADPH + 2 H+ (R00940, EC 1.5.1.3). Catalysed by dihydrofolate reductase: SPPN_07715.
* Folate <=> Dihydrofolate. Dihydrofolate + NAD+ <=> Folate + NADH + H+ (R02235, EC 1.5.1.3). Catalysed by dihydrofolate reductase: SPPN_07715.
* Folate <=> Dihydrofolate. Dihydrofolate + NADP+ <=> Folate + NADPH + H+ (R02236, EC 1.5.1.3). Catalysed by dihydrofolate reductase: SPPN_07715.

Modules complete in this genome
* C1-unit interconversion, prokaryotes (M00140)
